FAD biosynthesis in Acinetobacter celticus

Class: Cofactor biosynthesis. Proteins placed by automatic annotation (unreviewed entries).

Sub-pathway: FAD from FMN
Step 1 of 1: FAD synthase (EC 2.7.7.2); riboflavin kinase (EC 2.7.1.26). Genes: BBP83_03110 (A0A1C3D160)
  FMN + ATP + H(+) = FAD + diphosphate [RHEA:17237]
  riboflavin + ATP = FMN + ADP + H(+) [RHEA:14357]
